CMP-KDO biosynthesis II (from D-arabinose 5-phosphate)

Organism: Malus domestica
Source: Plant Reactome R-MDO-1119532; GO: purine deoxyribonucleotide biosynthetic process (GO:0009153)

Inferred computationally, by protein orthology, from the curated rice pathway; names of forms and residue numbers follow that pathway's proteins.

Parent pathway: Carbohydrate metabolism

Steps (the source gives no order):

Step 1. 2-dehydro-3-deoxyphosphooctonate aldolase
Inputs: D-arabinose 5-phosphate + H2O + PEP
Outputs: 3-deoxy-D-manno-octulosonate 8-P + Pi
Location: cytosol
Catalysed by: Homologues of 2-dehydro-3-deoxyphosphooctonate aldolase (LOC_OS12G10784.1), 3-deoxy-8-phosphooctulonate synthase activity (EC 2.5.1.55)
Where:
  D-arabinose 5-phosphate = aldehydo-D-arabinose 5-phosphate
  PEP = phosphonatoenolpyruvate
  3-deoxy-D-manno-octulosonate 8-P = 8-phospho-3-deoxy-D-manno-oct-2-ulosonic acid
  Homologues of 2-dehydro-3-deoxyphosphooctonate aldolase (LOC_OS12G10784.1) = any of MD05G0197600, LOC103445891

Step 2. 3-deoxy-manno-octulosonate cytidylyltransferase
Inputs: 3-deoxy-D-manno-octulosonate + CTP
Outputs: CMP-3-deoxy-D-manno-octulosonate + PPi
Location: cytosol
Catalysed by: Homologues of 3-deoxy-manno-octulosonate cytidylyltransferase (LOC_OS05G48750.1), 3-deoxy-manno-octulosonate cytidylyltransferase activity (EC 2.7.7.38)
Where:
  3-deoxy-D-manno-octulosonate = keto-3-deoxy-D-manno-octulosonic acid
  CMP-3-deoxy-D-manno-octulosonate = CMP-3-deoxy-alpha-D-manno-octulosonic acid
  Homologues of 3-deoxy-manno-octulosonate cytidylyltransferase (LOC_OS05G48750.1) = any of MD03G0187300, LOC103448668

Participating genes (4): LOC103445891, LOC103448668, MD03G0187300, MD05G0197600